Pathway: Neuroactive ligand signaling - Patiria miniata (bat star)
KEGG pathway pmin04082
Organism: Patiria miniata (bat star) (Eukaryotes > Animals > other Deuterostomes > Echinoderms)
Derived from the reference map by orthology, which does not show that the pathway is active here.
Only part of this genome's gene assignments is listed here.
Class: Environmental Information Processing > Signaling molecules and interaction

Neuroactive ligand signaling is a process where receptors and ligands on the cell membrane initiate intracellular signaling pathways. It plays a crucial role in the development of various brain disorders.

## Interactions and regulation (reference wiring, genes placed by orthology)
- gnal activates 119724764 [ADCY3].
- 119724764 [ADCY3] is linked to 119722501 [PKA] via 3',5'-Cyclic AMP.
- 119742040 [GNB5]/119731987 [GNAI] inhibits 119724764 [ADCY3].
- Dopamine is linked to 119730823 [SLC6A3] (relation type not given).

## Genes
- 119722501: protein kinase A [K04345; EC 2.7.11.11]
- 119742040: guanine nucleotide-binding protein subunit beta-5 [K04539]
- 119731987: guanine nucleotide-binding protein G(i) subunit alpha [K04630]
- gnal (119744589): guanine nucleotide-binding protein G(s) subunit alpha [K04632]
- 119729732: guanine nucleotide-binding protein G(q) subunit alpha [K04634]
- 119730823: solute carrier family 6 (neurotransmitter transporter, dopamine) member 3 [K05036]
- 119724764: adenylate cyclase 3 [K08043; EC 4.6.1.1]
